FMN biosynthesis in Chitinimonas arctica

Class: Cofactor biosynthesis. Proteins placed by automatic annotation (unreviewed entries).

Sub-pathway: FMN from riboflavin (ATP route)
Step 1 of 1: riboflavin kinase (EC 2.7.1.26); FAD synthase (EC 2.7.7.2). Genes: FNU76_01005 (A0A516SA59)
  riboflavin + ATP = FMN + ADP + H(+) [RHEA:14357]
  FMN + ATP + H(+) = FAD + diphosphate [RHEA:17237]
